Organism: Wujia chipingensis NSJ-4, genome GCF_014337155.1 (Clostridia); 8 of 11 orthologous groups of one pathway present.

- ThiC, 4-amino-2-methyl-5-hydroxymethylpyrimidine (HMP) synthase ThiC (COG0422; EC 4.1.99.17): H9Q76_RS06850 (WP_021985482.1, 434 aa)
  5-amino-1-(5-phospho-beta-D-ribosyl)imidazole + S-adenosyl-L-methionine = 4-amino-2-methyl-5-(phosphooxymethyl)pyrimidine + CO + 5'-deoxyadenosine + formate + L-methionine + 3 H(+)
- ThiD, Hydroxymethylpyrimidine/phosphomethylpyrimidine kinase (COG0351; EC 2.7.1.49;EC 2.7.4.7): H9Q76_RS07625 (WP_118373355.1, 275 aa)
  4-amino-5-hydroxymethyl-2-methylpyrimidine + ATP = 4-amino-2-methyl-5-(phosphooxymethyl)pyrimidine + ADP + H(+); 4-amino-2-methyl-5-(phosphooxymethyl)pyrimidine + ATP = 4-amino-2-methyl-5-(diphosphooxymethyl)pyrimidine + ADP
- ThiS, Sulfur carrier protein ThiS (COG2104): H9Q76_RS03860 (WP_021984375.1, 69 aa), H9Q76_RS08410 (WP_021985163.1, 69 aa)
- ThiE, Thiamine monophosphate synthase (COG0352; EC 2.5.1.3): H9Q76_RS00600 (WP_243029257.1, 313 aa)
  (1) 2-[(2R,5Z)-2-carboxy-4-methylthiazol-5(2H)-ylidene]ethyl phosphate + 4-amino-2-methyl-5-(diphosphooxymethyl)pyrimidine + 2 H(+) = thiamine phosphate + CO2 + diphosphate. (2) 2-(2-carboxy-4-methylthiazol-5-yl)ethyl phosphate + 4-amino-2-methyl-5-(diphosphooxymethyl)pyrimidine + 2 H(+) = thiamine phosphate + CO2 + diphosphate. (3) 4-methyl-5-(2-phosphooxyethyl)-thiazole + 4-amino-2-methyl-5-(diphosphooxymethyl)pyrimidine + H(+) = thiamine phosphate + diphosphate
- ThiI, Adenylyl- and sulfurtransferase ThiI (COG0301; EC 2.8.1.4): H9Q76_RS05720 (WP_021984340.1, 393 aa)
  [ThiI sulfur-carrier protein]-S-sulfanyl-L-cysteine + a uridine in tRNA + 2 reduced [2Fe-2S]-[ferredoxin] + ATP + H(+) = [ThiI sulfur-carrier protein]-L-cysteine + a 4-thiouridine in tRNA + 2 oxidized [2Fe-2S]-[ferredoxin] + AMP + diphosphate
- ThiG, Thiazole synthase ThiGH, ThiG subunit (COG2022; EC 2.8.1.10): H9Q76_RS00610 (WP_249321353.1, 257 aa)
  [ThiS sulfur-carrier protein]-C-terminal-Gly-aminoethanethioate + 2-iminoacetate + 1-deoxy-D-xylulose 5-phosphate = [ThiS sulfur-carrier protein]-C-terminal Gly-Gly + 2-[(2R,5Z)-2-carboxy-4-methylthiazol-5(2H)-ylidene]ethyl phosphate + 2 H2O + H(+)
- ThiH, 2-iminoacetate synthase ThiH (COG1060; EC 4.1.99.19): H9Q76_RS00605 (WP_118545808.1, 481 aa)
  L-tyrosine + S-adenosyl-L-methionine + NADPH = 2-iminoacetate + 4-methylphenol + 5'-deoxyadenosine + L-methionine + NADP(+)
- ThiN, Thiamine pyrophosphokinase (COG1564; EC 2.7.6.2): H9Q76_RS08770 (WP_249320955.1, 228 aa)
  thiamine + ATP = thiamine diphosphate + AMP + H(+)
Not found in this genome: ThiL (COG0611), ThiM (COG2145), ThiR (COG1992)

Pathway or system: Thiamine biosynthesis.
